Organism: Brassica napus
Source: MapMan bin assignment (PLAZA 5.0)

Genes assigned to this bin (4):
A06p41550, C09p03440, C07p36110, A09p03240

MapMan bin: Multi-process regulation > circadian clock system > morning element regulation > activation factor (TCP20)
Identifier: 27.1.5.2
Parent bin: Multi-process regulation > circadian clock system > morning element regulation
